RNA processing > pre-mRNA splicing > U2-type-intron-specific major spliceosome > U5 small nuclear ribonucleoprotein particle (snRNP) > protein factor (U5-15kDa/YLS8)
Brassica oleracea, MapMan bin assignment (PLAZA 5.0)

Identifier: 16.2.1.4.1
Parent bin: RNA processing > pre-mRNA splicing > U2-type-intron-specific major spliceosome > U5 small nuclear ribonucleoprotein particle (snRNP)

Genes assigned to this bin (2):
- BolC3t12953H
- BolC9t59611H
